A KEGG organism pathway
Organism: Photorhabdus luminescens (Prokaryotes > Bacteria > Enterobacteria > Photorhabdus)
Projected from a reference pathway through KEGG orthologs, so not all of it need apply to this organism.

Reaction sequence 1:
1. 5-Phospho-alpha-D-ribose 1-diphosphate <=> 1-(5-Phospho-D-ribosyl)-ATP. 1-(5-Phospho-D-ribosyl)-ATP + Diphosphate <=> ATP + 5-Phospho-alpha-D-ribose 1-diphosphate (R01071, EC 2.4.2.17). Catalysed by ATP phosphoribosyltransferase: CE143_08090.
2. 1-(5-Phospho-D-ribosyl)-ATP => Phosphoribosyl-AMP. 1-(5-Phospho-D-ribosyl)-ATP + H2O <=> Phosphoribosyl-AMP + Diphosphate (R04035, EC 3.6.1.31). Catalysed by phosphoribosyl-AMP cyclohydrolase / phosphoribosyl-ATP pyrophosphohydrolase: CE143_08055.
3. Phosphoribosyl-AMP => 5-(5-Phospho-D-ribosylaminoformimino)-1-(5-phosphoribosyl)-imidazole-4-carboxamide. Phosphoribosyl-AMP + H2O <=> 5-(5-Phospho-D-ribosylaminoformimino)-1-(5-phosphoribosyl)-imidazole-4-carboxamide (R04037, EC 3.5.4.19). Catalysed by phosphoribosyl-AMP cyclohydrolase / phosphoribosyl-ATP pyrophosphohydrolase: CE143_08055.
4. 5-(5-Phospho-D-ribosylaminoformimino)-1-(5-phosphoribosyl)-imidazole-4-carboxamide <=> N-(5'-Phospho-D-1'-ribulosylformimino)-5-amino-1-(5''-phospho-D-ribosyl)-4-imidazolecarboxamide (R04640, EC 5.3.1.16). Catalysed by phosphoribosylformimino-5-aminoimidazole carboxamide ribotide isomerase: hisA (CE143_08065); phosphoribosyl isomerase A: CE143_04340.
5. N-(5'-Phospho-D-1'-ribulosylformimino)-5-amino-1-(5''-phospho-D-ribosyl)-4-imidazolecarboxamide => D-erythro-1-(Imidazol-4-yl)glycerol 3-phosphate. N-(5'-Phospho-D-1'-ribulosylformimino)-5-amino-1-(5''-phospho-D-ribosyl)-4-imidazolecarboxamide + L-Glutamine <=> D-erythro-1-(Imidazol-4-yl)glycerol 3-phosphate + 1-(5'-Phosphoribosyl)-5-amino-4-imidazolecarboxamide + L-Glutamate (R04558, EC 4.3.2.10). Catalysed by imidazole glycerol-phosphate synthase subunit HisF: hisF (CE143_08060); imidazole glycerol-phosphate synthase subunit HisH: hisH (CE143_08070).
6. D-erythro-1-(Imidazol-4-yl)glycerol 3-phosphate => 3-(Imidazol-4-yl)-2-oxopropyl phosphate. D-erythro-1-(Imidazol-4-yl)glycerol 3-phosphate <=> 3-(Imidazol-4-yl)-2-oxopropyl phosphate + H2O (R03457, EC 4.2.1.19). Catalysed by imidazoleglycerol-phosphate dehydratase / histidinol-phosphatase: CE143_08075.
7. 3-(Imidazol-4-yl)-2-oxopropyl phosphate <=> L-Histidinol phosphate. L-Histidinol phosphate + 2-Oxoglutarate <=> 3-(Imidazol-4-yl)-2-oxopropyl phosphate + L-Glutamate (R03243, EC 2.6.1.9). Catalysed by histidinol-phosphate aminotransferase: CE143_07335, CE143_08080.
8. L-Histidinol phosphate => L-Histidinol. L-Histidinol phosphate + H2O <=> L-Histidinol + Orthophosphate (R03013, EC 3.1.3.15). Catalysed by imidazoleglycerol-phosphate dehydratase / histidinol-phosphatase: CE143_08075.
9. L-Histidinol => L-Histidinal. L-Histidinol + NAD+ <=> L-Histidinal + NADH + H+ (R03012, EC 1.1.1.23). Catalysed by histidinol dehydrogenase: hisD (CE143_08085).
10. L-Histidinal => L-Histidine. L-Histidinal + H2O + NAD+ <=> L-Histidine + NADH + H+ (R01163, EC 1.1.1.23). Catalysed by histidinol dehydrogenase: hisD.

Reaction sequence 2 (genes listed for only part of it):
1. L-Histidine => Urocanate. L-Histidine <=> Urocanate + Ammonia (R01168, EC 4.3.1.3). Catalysed by histidine ammonia-lyase: hutH (CE143_16480).
2. Urocanate => 4-Imidazolone-5-propanoate. 4-Imidazolone-5-propanoate <=> Urocanate + H2O (R02914, EC 4.2.1.49). Catalysed by urocanate hydratase: hutU (CE143_16485).
3. 4-Imidazolone-5-propanoate => N-Formimino-L-glutamate. 4-Imidazolone-5-propanoate + H2O <=> N-Formimino-L-glutamate (R02288, EC 3.5.2.7). Catalysed by imidazolonepropionase: CE143_16525.
4. N-Formimino-L-glutamate => N-Formyl-L-glutamate. Reaction R02286. No gene is listed for this step.
5. N-Formyl-L-glutamate => L-Glutamate. Reaction R00525. No gene is listed for this step.
  Alternative to steps 4-5: N-Formimino-L-glutamate => L-Glutamate. N-Formimino-L-glutamate + H2O <=> L-Glutamate + Formamide (R02285, EC 3.5.3.8). Catalysed by formiminoglutamase: CE143_16520.

Further reactions:
  Imidazole-4-acetaldehyde => Imidazole-4-acetate. Imidazole-4-acetaldehyde + NAD+ + H2O <=> Imidazole-4-acetate + NADH + H+ (R04065, EC 1.2.1.3). Catalysed by aldehyde dehydrogenase (NAD+): CE143_18655.

This pathway is Histidine metabolism - Photorhabdus luminescens.
KEGG pathway plui00340
Class: Metabolism > Amino acid metabolism

Modules complete in this genome:
  Histidine biosynthesis, PRPP => histidine (M00026)
  Histidine degradation, histidine => N-formiminoglutamate => glutamate (M00045)
